Pyridoxine 5'-phosphate biosynthesis in Legionella septentrionalis

Class: Cofactor biosynthesis. Proteins placed by automatic annotation (unreviewed entries).

Sub-pathway: pyridoxine 5'-phosphate from D-erythrose 4-phosphate
Step 3 of 5: phosphoserine transaminase (EC 2.6.1.52). Genes: serC (EKM59_02810, A0A3S0X192)
  O-phospho-L-serine + 2-oxoglutarate = 3-phosphooxypyruvate + L-glutamate [RHEA:14329]
  4-(phosphooxy)-L-threonine + 2-oxoglutarate = (R)-3-hydroxy-2-oxo-4-phosphooxybutanoate + L-glutamate [RHEA:16573]
Step 4 of 5: 4-hydroxythreonine-4-phosphate dehydrogenase (EC 1.1.1.262). Genes: pdxA (EKM59_10250, A0A3S0XF99)
  4-(phosphooxy)-L-threonine + NAD(+) = 3-amino-2-oxopropyl phosphate + CO2 + NADH [RHEA:32275]
Step 5 of 5: pyridoxine 5'-phosphate synthase (EC 2.6.99.2). Genes: pdxJ (EKM59_03285, A0A3S0X510)
  3-amino-2-oxopropyl phosphate + 1-deoxy-D-xylulose 5-phosphate = pyridoxine 5'-phosphate + phosphate + 2 H2O + H(+) [RHEA:15265]
